A KEGG organism pathway
Organism: Ectopseudomonas oleovorans (Prokaryotes > Bacteria > other Gammaproteobacteria > Ectopseudomonas)
Genes are placed on KEGG's reference pathway by orthology. The organism may not use every step.

Interactions and regulation (reference wiring, genes placed by orthology):
* Orthophosphate is linked to phoR (relation type not given).
* phoR activates phoB by phosphorylation.
* Magnesium cation is linked to phoQ (relation type not given).
* phoQ activates phoP by phosphorylation.
* Polymyxin B is linked to phoQ (relation type not given).
* Potassium cation is linked to envZ (relation type not given).
* envZ activates ompR by phosphorylation.
* rstB activates rstA by phosphorylation.
* creC activates creB by phosphorylation.
* BN5_2474 [cpxR] induces expression of BN5_2903 [degP].
* csrA induces expression of gacS.
* gacS activates GacA/BN5_2350 [uvrY] by phosphorylation.
* Copper is linked to cusS/copS (relation type not given).
* cusS/copS activates cusR/copR by phosphorylation.
* cusR/copR induces expression of BN5_2404 [cusF], CzcB and CzcA.
* L-Noradrenaline/L-Adrenaline activates BN5_1186 [qseC].
* BN5_1186 [qseC] activates BN5_1187 [qseB] by phosphorylation.
* BN5_1187 [qseB] induces expression of fliC, fliA and motA3/motA1.
* Potassium cation activates kdpD.
* kdpD activates kdpE by phosphorylation.
* kdpE induces expression of kdpA, kdpB, kdpC and kdpF.
* tctE activates tctD by phosphorylation.
* tctD induces expression of tctA, BN5_2919 [tctB] and tctC.
* Nitrogen is linked to ntrB (relation type not given).
* ntrB activates ntrC3 by phosphorylation.
* ntrC3 induces expression of glnA9 group (glnA9, glnA11, glnA1, glnA3, glnA7, glnA5).
* Succinate/(S)-Malate/L-Aspartate is linked to dctB3/dctB1 (relation type not given).
* dctB3/dctB1 activates dctD1/dctD3 by phosphorylation.
* BN5_3414 [pilS] activates the complex of BN5_3415 [pilR] + BN5_3510 [rpoN] by phosphorylation.
* The complex of BN5_3415 [pilR] + BN5_3510 [rpoN] induces expression of pilA.
* L-Noradrenaline/L-Adrenaline is linked to BN5_1186 [qseC] (relation type not given).
* The complex of pilJ + chpA + pilI activates pilG and pilH by phosphorylation.
* The complex of cheA + aer1 group (aer1, aer3, mcp11, orf33, mcp1, pctC, mcp5, mcp3, mcp7, mcp9, BN5_1537 [mcp], BN5_0679 [mcp], BN5_0869 [mcp], BN5_1791 [mcp], BN5_1813 [mcp], BN5_2045 [mcp], BN5_2277 [mcp]) + cheW/BN5_2623 [cheW] activates cheY3, cheB1 and cheV1/cheV5/cheV3 by phosphorylation.
* cheB1 inhibits aer1 group by demethylation.
* cheR1 activates aer1 group by methylation.
* chpA activates chpB by phosphorylation.
* chpB inhibits pilJ by demethylation.
* pilK activates pilJ by methylation.
* Fe-enterobactin is linked to BN5_1557 [pfeS] (relation type not given).
* BN5_1557 [pfeS] activates BN5_1556 [pfeR] by phosphorylation.
* algZ1 activates algR by phosphorylation.
* ntrC1 induces expression of srrB.
* srrB activates fleR by phosphorylation.
* BN5_3510 [rpoN] induces expression of srrB.
* BN5_0721 [regB] activates BN5_0722 [regA] by phosphorylation.
* BN5_0722 [regA] induces expression of BN5_3481 [UQCRFS1], BN5_3480 [CYTB], BN5_3479 [CYC1], ccoN1/fixN/ccoN3, ccoO1/ccoO3, BN5_2443 [ccoQ]/BN5_2447 [ccoQ], ccoP1/ccoP3, cioA1/cioA3/cioA5, cioB1/cioB3/cioB5 and cioC5.
* BN5_2534 [sagS] activates BN5_2644 [hptB] by phosphorylation.
* BN5_2644 [hptB] activates rsbU by phosphorylation.
* rsbU inhibits rsbV by phosphorylation.
* rsbV inhibits flgM.
* flgM inhibits fliA.
* BN5_2247 [two-component system, sensor histidine kinase] activates BN5_2644 [hptB] by phosphorylation.

Genes:
* phoR (BN5_4234): signal transduction histidine kinase [K07636; EC 2.7.13.3]
* phoB (BN5_4235): Phosphate regulon transcriptional regulatory protein phoB [K07657]
* BN5_1828: Phosphate-binding protein pstS [K02040]
* pstS (BN5_0115): phosphate binding protein [K02040]
* phoQ (BN5_2773): sensor protein PhoQ [K07637; EC 2.7.13.3]
* phoP (BN5_2774): Alkaline phosphatase synthesis transcriptional regulatory protein sphR [K07660]
* envZ (BN5_0280): Histidine kinase [K07638; EC 2.7.13.3]
* ompR (BN5_0279): osmolarity response regulator [K07659]
* BN5_2474: two component transcriptional regulator [K07662]
* rstB (BN5_1294): sensor histidine kinase [K07639; EC 2.7.13.3]
* rstA (BN5_1293): putative transcriptional regulator ycf27 [K07661]
* BN5_2903: peptidase S1C, Do [K04771; EC 3.4.21.107]
* creC (BN5_3937): sensory histidine kinase CreC [K07641; EC 2.7.13.3]
* creB (BN5_3938): DNA-binding response regulator CreB [K07663]
* BN5_1834: Multidrug resistance protein mdtA [K07799]
* BN5_1835: Multidrug resistance protein mdtB [K07788]
* BN5_1836: Multidrug resistance protein mdtC Multidrug transporter mdtC [K07789]
* cusS (BN5_4411): heavy metal sensor histidine kinase [K07644; EC 2.7.13.3]
* copS (BN5_2075): heavy metal sensor kinase [K07644; EC 2.7.13.3]
* cusR (BN5_4410): probable transcriptional regulator ycf27 [K07665]
* copR (BN5_2076): transcriptional activator CopR [K07665]
* BN5_2404: hypothetical protein [K07810]
* CzcB (BN5_2098): CzcB family heavy metal RND efflux membrane fusion protein [K07798]
* CzcA (BN5_2097): CzcA family heavy metal efflux protein [K07787]
* BN5_1186: sensor histidine kinase [K07645; EC 2.7.13.3]
* BN5_1187: Response regulator arlR [K07666]
* fliC (BN5_2662): Flagellin B [K02406]
* fliA (BN5_2631): RNA polymerase sigma factor rpoD [K02405]
* motA3 (BN5_2626): Chemotaxis protein motA [K02556]
* motA1 (BN5_0510): Chemotaxis protein [K02556]
* kdpD (BN5_4168): two-component system sensor protein [K07646; EC 2.7.13.3]
* kdpE (BN5_4167): Transcriptional regulatory protein walR [K07667]
* kdpA (BN5_4171): potassium-transporting ATPase, A subunit [K01546]
* kdpB (BN5_4170): potassium-transporting ATPase B chain [K01547; EC 7.2.2.6]
* kdpC (BN5_4169): potassium-transporting ATPase, C subunit [K01548]
* kdpF (BN5_4172): potassium-transporting ATPase subunit F [K01545]
* tctE (BN5_2915): integral membrane sensor signal transduction histidine kinase [K07649; EC 2.7.13.3]
* tctD (BN5_2916): two component transcriptional regulator [K07774]
* tctA (BN5_2920): putative tricarboxylic transport membrane protein [K07793]
* BN5_2919: putative tricarboxylic transport membrane protein [K07794]
* tctC (BN5_2918): putative tricarboxylic transport membrane protein [K07795]
* ctaA (BN5_0099): cytochrome oxidase assembly [K02259; EC 1.17.99.9]
* dnaA (BN5_0001): Chromosomal replication initiator protein dnaA [K02313]
* oprD5 (BN5_3096): Porin D [K18093; EC 3.4.21.-]
* BN5_1557: sensor histidine kinase [K19609; EC 2.7.13.3]
* BN5_1556: putative transcriptional regulator ycf27 [K19610]
* algZ1 (BN5_0200): sensory transduction protein kinase AlgZ [K08082; EC 2.7.13.3]
* algR (BN5_0201): two-component response regulator AlgR [K08083]
* BN5_2351: sensor histidine kinase [K07675; EC 2.7.13.3]
* gacS (BN5_1555): two-component system, NarL family, sensor histidine kinase BarA [K07678; EC 2.7.13.3]
* GacA (BN5_1886): response regulator in two-component regulatory system [K07689]
* BN5_2350: LuxR transcriptional regulator [K07689]
* csrA (BN5_1500): Carbon storage regulator homolog [K03563]
* glnD (BN5_2836): protein-P-II uridylyltransferase [K00990; EC 2.7.7.59]
* ntrB (BN5_3961): Nitrogen regulation protein NtrB [K07708; EC 2.7.13.3]
* ntrC3 (BN5_3962): Nitrogen regulation protein NR(I) [K07712]
* glnA9 (BN5_4197): putative glutamine synthetase [K01915; EC 6.3.1.2]
* glnA11 (BN5_4339): putative glutamine synthetase [K01915; EC 6.3.1.2]
* glnA1 (BN5_0261): L-glutamine synthetase [K01915; EC 6.3.1.2]
* glnA3 (BN5_0263): glutamine synthetase [K01915; EC 6.3.1.2]
* glnA7 (BN5_3958): glutamine synthetase, type I [K01915; EC 6.3.1.2]
* glnA5 (BN5_2309): glutamine synthetase [K01915; EC 6.3.1.2]
* cbrB (BN5_0947): two-component response regulator CbrB [K07713]
* atoE (BN5_3310): Short-chain fatty acids transporter [K02106]
* atoB1 (BN5_2238): acetyl-CoA acyltransferase [K00626; EC 2.3.1.9]
* atoB3 (BN5_2262): acetyl-CoA acetyltransferase [K00626; EC 2.3.1.9]
* BN5_0876: acetyl-CoA acetyltransferase [K00626; EC 2.3.1.9]
* phaA3 (BN5_4104): acetyl-CoA acetyltransferase [K00626; EC 2.3.1.9]
* atoB5 (BN5_3309): acetyl-CoA acetyltransferase [K00626; EC 2.3.1.9]
* dctB3 (BN5_4367): C4-dicarboxylate transport sensor protein dctB [K10125; EC 2.7.13.3]
* dctB1 (BN5_4139): sensor histidine kinase [K10125; EC 2.7.13.3]
* dctD1 (BN5_4140): Acetoacetate metabolism regulatory protein atoC [K10126]
* dctD3 (BN5_4366): Transcriptional regulatory protein zraR [K10126]
* BN5_3414: sensor protein PilS [K02668; EC 2.7.13.3]
* BN5_3415: two-component response regulator PilR [K02667]
* BN5_3510: RNA polymerase factor sigma-54 [K03092]
* pilA (BN5_0665): fimbrillin [K02650]
* cheR1 (BN5_2678): Chemotaxis protein methyltransferase 1 [K00575; EC 2.1.1.80]
* BN5_1537: Laminin subunit alphmethyl-accepting chemotaxis sensory transducer [K03406]
* BN5_0679: methyl-accepting chemotaxis sensory transducer [K03406]
* mcp11 (BN5_4198): Laminin subunit gamma-1 [K03406]
* BN5_0869: methyl-accepting chemotaxis sensory transducer [K03406]
* BN5_1791: Methyl-accepting chemotaxis protein II [K03406]
* BN5_1813: Laminin subunit alpha-5 [K03406]
* orf33 (BN5_4460): hypothetical protein [K03406]
* mcp1 (BN5_1152): Methyl-accepting chemotaxis protein mcpB [K03406]
* pctC (BN5_2030): methyl-accepting chemotaxis sensory transducer [K03406]
* BN5_2045: methyl-accepting chemotaxis sensory transducer [K03406]
* mcp5 (BN5_3010): methyl-accepting chemotaxis sensory transducer [K03406]
* mcp3 (BN5_1303): Methyl-accepting chemotaxis serine transducer [K03406]
* BN5_2277: Methyl-accepting chemotaxis sensory transducer [K03406]
* mcp7 (BN5_3140): Methyl-accepting chemotaxis protein 1 [K03406]
* mcp9 (BN5_3145): chemotaxis sensory transducer [K03406]
* aer1 (BN5_2543): Aerotaxis receptor [K03776]
* aer3 (BN5_4279): Aerotaxis receptor [K03776]
* cheW (BN5_2622): Chemotaxis protein cheW [K03408]
* BN5_2623: CheW domain protein [K03408]
* cheA (BN5_2628): chemotaxis protein CheA [K03407; EC 2.7.13.3]
* cheY3 (BN5_2630): Chemotaxis protein CheY [K03413]
* cheB1 (BN5_2627): protein-glutamate methylesterase CheB [K03412; EC 3.1.1.61, 3.5.1.44]
* cheV1 (BN5_1372): chemotaxis protein CheV [K03415]
* cheV5 (BN5_2679): chemotaxis protein CheV [K03415]
* cheV3 (BN5_2056): putative CheW protein [K03415]
* pilK (BN5_0313): protein-glutamate O-methyltransferase [K02661]
* pilJ (BN5_0312): methyl-accepting chemotaxis sensory transducer [K02660]
* pilI (BN5_0311): putative CheW protein [K02659]
* chpA (BN5_0314): sensor histidine kinase/response regulator ChpA [K06596]
* pilG (BN5_0309): Response regulator receiver protein [K02657]
* pilH (BN5_0310): response regulator receiver protein [K02658]
* chpB (BN5_0315): protein-glutamate methylesterase CheB [K06597]
* chpC (BN5_0316): chemosensory pili system protein ChpC [K06598]
* dctP1 (BN5_1318): C4-dicarboxylate-binding periplasmic protein [K11688]
* BN5_1838: C4-dicarboxylate-binding periplasmic protein [K11688]
* dctP7 (BN5_4141): C4-dicarboxylate-binding periplasmic protein [K11688]
* dctQ3 (BN5_4142): C4-dicarboxylate transporter, putative [K11689]
* dctM3 (BN5_4143): Sialic acid TRAP transporter permease protein siaT [K11690]
* dctM1 (BN5_3889): TRAP dicarboxylate transporter, DctM subunit [K11690]
* BN5_3587: response regulator receiver protein [K14987]
* ntrC1 (BN5_2657): Nitrogen regulation protein NR(I) [K10941]
* srrB (BN5_2656): Sensor protein srrB [K10942; EC 2.7.13.3]
* fleR (BN5_2655): Acetoacetate metabolism regulatory protein atoC [K10943]
* crp (BN5_3742): cAMP-regulatory protein [K10914]
* fnr (BN5_4194): Transcriptional activator protein anr [K10914]
* glsA (BN5_0089): Glutaminase [K01425; EC 3.5.1.2]
* BN5_0721: Sensor histidine kinase [K15011; EC 2.7.13.3]
* BN5_0722: Two component transcriptional regulator, Fis family [K15012]
* BN5_3481: ubiquinol-cytochrome c reductase, iron-sulfur subunit [K00411; EC 7.1.1.8]
* BN5_3480: cytochrome b/b6 domain-containing protein [K00412]
* BN5_3479: ubiquinol-cytochrome c reductase, cytochrome c1 [K00413]
* ccoN1 (BN5_1342): cytochrome c oxidase, cbb3-type, subunit I [K00404; EC 7.1.1.9]
* fixN (BN5_2441): Cytochrome c oxidase subunit 1 homolog, bacteroid [K00404; EC 7.1.1.9]
* ccoN3 (BN5_2445): cytochrome c oxidase, cbb3-type, subunit I [K00404; EC 7.1.1.9]
* ccoO1 (BN5_2442): cytochrome c oxidase, cbb3-type, subunit II [K00405]
* ccoO3 (BN5_2446): cytochrome c oxidase, cbb3-type, subunit II [K00405]
* BN5_2443: putative membrane protein [K00407]
* BN5_2447: hypothetical protein [K00407]
* ccoP1 (BN5_2444): cytochrome c oxidase, cbb3-type, subunit III [K00406]
* ccoP3 (BN5_2448): cytochrome c oxidase, cbb3-type, subunit III [K00406]
* cioA1 (BN5_0627): cytochrome d ubiquinol oxidase, subunit I [K00425; EC 7.1.1.7]
* cioA3 (BN5_1902): terminal oxidase subunit I [K00425; EC 7.1.1.7]
* cioA5 (BN5_2522): cytochrome D ubiquinol oxidase subunit I [K00425; EC 7.1.1.7]
* cioB1 (BN5_0628): cytochrome d ubiquinol oxidase, subunit II [K00426; EC 7.1.1.7]
* cioB3 (BN5_1903): cytochrome d ubiquinol oxidase, subunit II [K00426; EC 7.1.1.7]
* cioB5 (BN5_2523): cytochrome D ubiquinol oxidase subunit II [K00426; EC 7.1.1.7]
* cioC5 (BN5_2524): hypothetical protein [K00424; EC 7.1.1.7]
* tolC1 (BN5_0496): outer membrane channel protein [K12340]
* tolC3 (BN5_4109): Alkaline protease secretion protein aprF [K12340]
* pt (BN5_1445): low molecular weight phosphotyrosine protein phosphatase [K25307; EC 3.1.3.48]
* wecB (BN5_1685): UDP-N-acetylglucosamine 2-epimerase [K01791; EC 5.1.3.14]
* wecC (BN5_1686): UDP-N-acetyl-D-mannosamine dehydrogenase [K02472; EC 1.1.1.336]
* rpoE1 (BN5_2415): RNA polymerase sigma factor [K23514]
* BN5_2416: putative FecR [K07165]
* BN5_2534: sensor histidine kinase/response regulator [K20973; EC 2.7.13.3]
* BN5_2247: sensory box histidine kinase/response regulator [K20975; EC 2.7.13.3]
* BN5_2644: Hpt domain protein [K20976]
* rsbU (BN5_2645): Type 4 fimbriae expression regulatory protein pilR [K20977]
* rsbV (BN5_2646): STAS domain protein [K20978]
* flgM (BN5_2681): negative regulator of flagellin synthesis FlgM [K02398]

Name of this pathway: Two-component system - Ectopseudomonas oleovorans
KEGG pathway ppse02020
Class: Environmental Information Processing > Signal transduction

Two-component signal transduction systems enable bacteria to sense, respond, and adapt to changes in their environment or in their intracellular state. Each two-component system consists of a sensor protein-histidine kinase (HK) and a response regulator (RR). In the prototypical two-component pathway, the sensor HK phosphorylates its own conserved His residue in response to a signal(s) in the environment. Subsequently, the phosphoryl group of HK is transferred onto a specific Asp residue on the RR. The activated RR can then effect changes in cellular physiology, often by regulating gene expression. Two-component pathways thus often enable cells to sense and respond to stimuli by inducing changes in transcription.
